Galactose metabolism in Rodentolepis nana

Class: Carbohydrate metabolism. Proteins placed by automatic annotation (unreviewed entries).

Member: aldose 1-epimerase (EC 5.1.3.3). Genes: HNAJ_LOCUS2949 (A0A0R3T7B2)
  alpha-D-glucose = beta-D-glucose [RHEA:10264]
  alpha-D-galactose = beta-D-galactose [RHEA:28675]
Member: UDP-glucose--hexose-1-phosphate uridylyltransferase (EC 2.7.7.12). Genes: HNAJ_LOCUS5482 (A0A3P7V6N2)
  alpha-D-galactose 1-phosphate + UDP-alpha-D-glucose = alpha-D-glucose 1-phosphate + UDP-alpha-D-galactose [RHEA:13989]
Member: UDP-glucose 4-epimerase (EC 5.1.3.2); UDP-N-acetylglucosamine 4-epimerase (EC 5.1.3.7). Genes: HNAJ_LOCUS1912 (A0A0R3T4D1)
  UDP-alpha-D-glucose = UDP-alpha-D-galactose [RHEA:22168]
  UDP-N-acetyl-alpha-D-glucosamine = UDP-N-acetyl-alpha-D-galactosamine [RHEA:20517]
